Non-phosphorylated Entner-Doudoroff pathway in Halomicrobium mukohataei DSM 12286

Genome GCF_000023965.1 (Euryarchaeota); 4 of 11 orthologous groups present.

- Gdh, Glucose 1-dehydrogenase (COG1063; EC 1.1.1.47): HMUK_RS10945 (WP_015763224.1, 354 aa), HMUK_RS11770 (WP_015763390.1, 347 aa)
  (1) D-glucose + NADP(+) = D-glucono-1,5-lactone + NADPH + H(+). (2) D-glucose + NAD(+) = D-glucono-1,5-lactone + NADH + H(+)
- Gld, Glucose 1-dehydrogenase (COG2303; EC 1.1.5.9): HMUK_RS11480 (WP_049940824.1, 544 aa)
  a quinone + D-glucose = D-glucono-1,5-lactone + a quinol
- Gad, Gluconate dehydratase (COG4948; EC 4.2.1.39): HMUK_RS00430 (WP_012807632.1, 382 aa), HMUK_RS00530 (WP_012807651.1, 377 aa), HMUK_RS00540 (WP_012807653.1, 384 aa), HMUK_RS01485 (WP_012807851.1, 411 aa), HMUK_RS04475 (WP_015761917.1, 389 aa), HMUK_RS06575 (WP_015762346.1, 342 aa), HMUK_RS10845 (WP_015763204.1, 345 aa), HMUK_RS10865 (WP_049940814.1, 415 aa)
  D-gluconate = 2-dehydro-3-deoxy-D-gluconate + H2O
- GckA, Glycerate 2-kinase (COG2379; EC 2.7.1.165): HMUK_RS16450 (WP_015764196.1, 443 aa)
  (R)-glycerate + ATP = (2R)-2-phosphoglycerate + ADP + H(+)
Not found in this genome: Gnl (COG3386), GntK (COG3265), GntF (COG1070), CutA (COG1529), CutB (COG1319), CutC (COG2080), GarK (COG1929)
